MapMan bin: Coenzyme metabolism > prenylquinone biosynthesis > 4-hydroxybenzoate biosynthesis
Species: Lupinus albus
Database: MapMan bin assignment (PLAZA 5.0)
Identifier: 7.8.1
Parent bin: Coenzyme metabolism > prenylquinone biosynthesis
Child terms with annotated genes: Coenzyme metabolism > prenylquinone biosynthesis > 4-hydroxybenzoate biosynthesis > p-coumarate:CoA ligase (4CL) (4)

Coenzyme metabolism > prenylquinone biosynthesis > 4-hydroxybenzoate biosynthesis > p-coumarate:CoA ligase (4CL) (4):
- Lalb_Chr25g0278581
- Lalb_Chr07g0180391
- Lalb_Chr05g0211251
- Lalb_Chr12g0199321
